A KEGG organism pathway
Organism: Granulicella sp. WH15 (Prokaryotes > Bacteria > Acidobacteriota > Granulicella)
Genes are placed on KEGG's reference pathway by orthology. The organism may not use every step.

[Reactions]
  alpha-Aminopropiononitrile => Alanine. alpha-Aminopropiononitrile + 2 H2O <=> Alanine + Ammonia (R03542, EC 3.5.5.1). Catalysed by nitrilase: FTO74_16830.
  gamma-Amino-gamma-cyanobutanoate => Glutamate. gamma-Amino-gamma-cyanobutanoate + 2 H2O <=> Glutamate + Ammonia (R01887, EC 3.5.5.1). Catalysed by nitrilase: FTO74_16830.
  L-Asparagine => L-Aspartate. L-Asparagine + H2O <=> L-Aspartate + Ammonia (R00485, EC 3.5.1.1). Catalysed by L-asparaginase: FTO74_03665, FTO74_03670; L-asparaginase / beta-aspartyl-peptidase: FTO74_18870.
  3-Cyano-L-alanine => gamma-Glutamyl-beta-cyanoalanine. 3-Cyano-L-alanine + L-Glutamate <=> gamma-Glutamyl-beta-cyanoalanine + H2O (R03970, EC 2.3.2.2). Catalysed by gamma-glutamyltranspeptidase / glutathione hydrolase: ggt (FTO74_02075), ggt (FTO74_03835), ggt (FTO74_09080).
  3-Aminopropiononitrile => gamma-Glutamyl-beta-aminopropiononitrile. 3-Aminopropiononitrile + L-Glutamate <=> gamma-Glutamyl-beta-aminopropiononitrile + H2O (R03971, EC 2.3.2.2). Catalysed by gamma-glutamyltranspeptidase / glutathione hydrolase: ggt.
  Dhurrin => (S)-4-Hydroxymandelonitrile. Dhurrin + H2O <=> (S)-4-Hydroxymandelonitrile + beta-D-Glucose (R10035, EC 3.2.1.21). Catalysed by beta-glucosidase: FTO74_05635, FTO74_05640, FTO74_10545, FTO74_13060, FTO74_17520; beta-glucosidase: FTO74_02190.
  Glycine <=> L-Serine. 5,10-Methylenetetrahydrofolate + Glycine + H2O <=> Tetrahydrofolate + L-Serine (R00945, EC 2.1.2.1). Catalysed by glycine hydroxymethyltransferase: FTO74_00180.
  Prunasin => Mandelonitrile. Prunasin + H2O <=> Mandelonitrile + D-Glucose (R02558, EC 3.2.1.21). Catalysed by beta-glucosidase: FTO74_05635, FTO74_05640, FTO74_10545, FTO74_13060, FTO74_17520; beta-glucosidase: FTO74_02190.
  Amygdalin => Prunasin. Prunasin + D-Glucose <=> Amygdalin + H2O (R02985, EC 3.2.1.21). Catalysed by beta-glucosidase: FTO74_05635, FTO74_05640, FTO74_10545, FTO74_13060, FTO74_17520; beta-glucosidase: FTO74_02190.
  Lotaustralin => (2R)-2-Hydroxy-2-methylbutanenitrile. Lotaustralin + H2O <=> (2R)-2-Hydroxy-2-methylbutanenitrile + beta-D-Glucose (R10039, EC 3.2.1.21). Catalysed by beta-glucosidase: FTO74_05635, FTO74_05640, FTO74_10545, FTO74_13060, FTO74_17520; beta-glucosidase: FTO74_02190.
  Linamarin => Acetone cyanohydrin. Linamarin + H2O <=> Acetone cyanohydrin + beta-D-Glucose (R10040, EC 3.2.1.21). Catalysed by beta-glucosidase: FTO74_05635, FTO74_05640, FTO74_10545, FTO74_13060, FTO74_17520; beta-glucosidase: FTO74_02190.

The pathway described above: Cyanoamino acid metabolism - Granulicella sp. WH15
KEGG pathway grw00460
Class: Metabolism > Metabolism of other amino acids
